MapMan bin: Photosynthesis > photophosphorylation > photosystem I > PS-I complex > component PsaG
Species: Punica granatum
Database: MapMan bin assignment (PLAZA 5.0)
Identifier: 1.1.4.2.7
Parent bin: Photosynthesis > photophosphorylation > photosystem I > PS-I complex

Genes assigned to this bin (1):
- PGR031G3987
